A KEGG organism pathway
Organism: Brucella vulpis (Prokaryotes > Bacteria > Alphaproteobacteria > Brucella)
The steps and any description are KEGG's general ones. This genome's genes are matched to them by orthology.

[Reaction sequence 1 (genes listed for only part of it)]
1) Hydroxyproline <=> cis-4-Hydroxy-D-proline (R03296, EC 5.1.1.8). Catalysed by 4-hydroxyproline epimerase: BF3285c1_1076.
2) cis-4-Hydroxy-D-proline => 1-Pyrroline-4-hydroxy-2-carboxylate. Reaction R11428. No gene is listed for this step.
3) 1-Pyrroline-4-hydroxy-2-carboxylate => 2,5-Dioxopentanoate. 1-Pyrroline-4-hydroxy-2-carboxylate + H2O <=> 2,5-Dioxopentanoate + Ammonia (R02280, EC 3.5.4.22). Catalysed by 1-pyrroline-4-hydroxy-2-carboxylate deaminase: BF3285c2_0914.
4) 2,5-Dioxopentanoate => 2-Oxoglutarate. Reaction R00264. No gene is listed for this step.

[Further reactions]
* D-Ornithine <=> 5-Amino-2-oxopentanoic acid. D-Ornithine + 2-Oxo acid <=> 5-Amino-2-oxopentanoic acid + D-Amino acid (R02459, EC 2.6.1.21). Catalysed by D-alanine transaminase: BF3285c2_0464.
* D-Arginine <=> 5-Guanidino-2-oxopentanoate. D-Arginine + 2-Oxo acid <=> 5-Guanidino-2-oxopentanoate + D-Amino acid (R02924, EC 2.6.1.21). Catalysed by D-alanine transaminase: BF3285c2_0464.
* L-Alanine <=> D-Alanine (R00401, EC 5.1.1.1). Catalysed by alanine racemase: alr (BF3285c2_0450).
* D-Alanine <=> Pyruvate. D-Alanine + 2-Oxoglutarate <=> Pyruvate + D-Glutamate (R01148, EC 2.6.1.21). Catalysed by D-alanine transaminase: BF3285c2_0464.
* D-Alanine => D-Alanyl-D-alanine. ATP + 2 D-Alanine <=> ADP + Orthophosphate + D-Alanyl-D-alanine (R01150, EC 6.3.2.4). Catalysed by D-alanine-D-alanine ligase: ddl1 (BF3285c1_0025), ddl2 (BF3285c1_2082).
* D-Alanine <=> Pyruvate. D-Amino acid + Pyruvate <=> 2-Oxo acid + D-Alanine (R01344, EC 2.6.1.21). Catalysed by D-alanine transaminase: BF3285c2_0464.
* D-Glutamine => D-Glutamate. D-Glutamine + H2O <=> D-Glutamate + Ammonia (R01579, EC 3.5.1.2). Catalysed by phosphoribosylformylglycinamidine synthase subunit PurQ / glutaminase: purQ (BF3285c1_1623).
* D-Glutamate => UDP-N-acetylmuramoyl-L-alanyl-D-glutamate. ATP + UDP-N-acetylmuramoyl-L-alanine + D-Glutamate <=> ADP + Orthophosphate + UDP-N-acetylmuramoyl-L-alanyl-D-glutamate (R02783, EC 6.3.2.9). Catalysed by UDP-N-acetylmuramoylalanine--D-glutamate ligase: BF3285c1_0030.
* N-Acetyl-D-glutamate <=> N-Acetyl-L-glutamate (R13097, EC 5.1.1.25). Catalysed by L-Ala-D/L-Glu epimerase / N-acetyl-D-glutamate racemase: BF3285c1_1830.
* L-Glutamate <=> D-Glutamate (R00260, EC 5.1.1.3). Catalysed by glutamate racemase: murI (BF3285c1_2008).
* D-Phenylalanine => Phenylpyruvate. D-Phenylalanine + H2O + Quinone <=> Phenylpyruvate + Ammonia + Hydroquinone (R01374, EC 1.4.5.1). Catalysed by D-amino-acid dehydrogenase: BF3285c2_0451.
* D-Phenylalanine <=> Phenylpyruvate. D-Phenylalanine + 2-Oxoglutarate <=> Phenylpyruvate + D-Glutamate (R01582, EC 2.6.1.21). Catalysed by D-alanine transaminase: BF3285c2_0464.
* LL-2,6-Diaminoheptanedioate <=> meso-2,6-Diaminoheptanedioate (R02735, EC 5.1.1.7). Catalysed by diaminopimelate epimerase: dapF (BF3285c1_0619).
* meso-2,6-Diaminoheptanedioate => L-Lysine. meso-2,6-Diaminoheptanedioate <=> L-Lysine + CO2 (R00451, EC 4.1.1.20). Catalysed by diaminopimelate decarboxylase: BF3285c1_0671.
* D-Lysine => 6-Amino-2-oxohexanoate. D-Lysine + 2-Oxo acid <=> 6-Amino-2-oxohexanoate + D-Amino acid (R02851, EC 2.6.1.21). Catalysed by D-alanine transaminase: BF3285c2_0464.

Name of this pathway: D-Amino acid metabolism - Brucella vulpis
KEGG pathway bvl00470
Class: Metabolism > Metabolism of other amino acids
